EIF5A hypusination in Phytophthora sojae strain P6497

Class: Protein modification. Proteins placed by automatic annotation (unreviewed entries).

Member: deoxyhypusine monooxygenase (EC 1.14.99.29). Genes: PHYSODRAFT_514765 (G4ZUS4)
  [eIF5A protein]-deoxyhypusine + AH2 + O2 = [eIF5A protein]-hypusine + A + H2O [RHEA:14101]
